Metabolic network seed_Opt224308_1 of Bacillus subtilis (strain 168): one group of reactions.

- Pyruvate:carbon-dioxide ligase (ADP-forming) (rxn00250): hydrogencarbonate + ATP + pyruvate <=> ADP + H(+) + oxaloacetate + phosphate [cytoplasm]. Genes: peg.1488
- Acetyl-CoA:carbon-dioxide ligase (ADP-forming) (rxn06673): acetyl-CoA + Carboxybiotin-carboxyl-carrier protein <=> malonyl-CoA + Holo-[carboxylase] [cytoplasm]. Genes: peg.2923 and peg.2924
- 3-Methylcrotonoyl-CoA:carbon-dioxide ligase (ADP-forming) (rxn02889): hydrogencarbonate + 3-methylbut-2-enoyl-CoA + ATP <=> ADP + 3-methyl-(2E)-glutaconyl-CoA + H(+) + phosphate [cytoplasm]. Genes: peg.1824 and peg.1828

Group: Ligases: forming carbon-carbon bonds (EC 6.4)
